Lyases: other lyases (EC 4.99) in the metabolic network seed_Seed272620_3 of Klebsiella pneumoniae subsp. pneumoniae (strain ATCC 700721 / MGH 78578)

- sirohydrochlorin cobalt-lyase (rxn04045): Cobalt-sirohydrochlorin <=> 6 H(+) + sirohydrochlorin + Co(2+) [cytoplasm]. Genes: peg.3193. EC 4.99.1.3
- protoheme ferro-lyase (protoporphyrin-forming) (rxn00224): Protoporphyrin + Fe(2+) <=> heme b + 2 H(+) [cytoplasm]. Genes: peg.463. EC 4.99.1.1
- S-Adenosyl-L-methionine:uroporphyrin-III C-methyltransferase (rxn02056): siroheme + 2 H(+) <=> Fe(2+) + sirohydrochlorin [cytoplasm]. Genes: peg.3113 or peg.3796. EC 4.99.1.4
